Organism: Rattus norvegicus (translated from human by orthology)
Modification: phosphorylation

Substrates and sites (the sources may list a subunit or partner of the modifying enzyme):
1. [this protein]: Tyr553 [PhosphoSite]; Tyr576 [PhosphoSite]; Tyr754 [PhosphoSite]; Tyr755 [PhosphoSite]; Tyr812 [PhosphoSite]

Enzyme: Musk
Protein name: Muscle, skeletal receptor tyrosine protein kinase